Mureine biosynthesis in Neobacillus drentensis JC05

Genome GCF_021560175.1 (Bacilli); 11 of 11 orthologous groups present.

- MurA, UDP-N-acetylglucosamine enolpyruvyl transferase (COG0766; EC 2.5.1.7): L1999_RS28270 (WP_235741553.1, 436 aa), L1999_RS28630 (WP_235741610.1, 428 aa)
  phosphoenolpyruvate + UDP-N-acetyl-alpha-D-glucosamine = UDP-N-acetyl-3-O-(1-carboxyvinyl)-alpha-D-glucosamine + phosphate
- MurB, UDP-N-acetylmuramate dehydrogenase (COG0812; 1.3.1.98): L1999_RS08245 (WP_235743104.1, 301 aa)
  UDP-N-acetyl-alpha-D-muramate + NADP(+) = UDP-N-acetyl-3-O-(1-carboxyvinyl)-alpha-D-glucosamine + NADPH + H(+)
- MurC, UDP-N-acetylmuramate-alanine ligase (COG0773; EC 6.3.2.8): L1999_RS23350 (WP_235740729.1, 432 aa)
  UDP-N-acetyl-alpha-D-muramate + L-alanine + ATP = UDP-N-acetyl-alpha-D-muramoyl-L-alanine + ADP + phosphate + H(+)
- MurD, UDP-N-acetylmuramoylalanine-D-glutamate ligase (COG0771; EC 6.3.2.9): L1999_RS08230 (WP_235743101.1, 450 aa)
  UDP-N-acetyl-alpha-D-muramoyl-L-alanine + D-glutamate + ATP = UDP-N-acetyl-alpha-D-muramoyl-L-alanyl-D-glutamate + ADP + phosphate + H(+)
- MurE, UDP-N-acetylmuramyl tripeptide synthase (COG0769; EC 6.3.2.13): L1999_RS08215 (WP_235743099.1, 486 aa)
  UDP-N-acetyl-alpha-D-muramoyl-L-alanyl-D-glutamate + meso-2,6-diaminopimelate + ATP = UDP-N-acetyl-alpha-D-muramoyl-L-alanyl-gamma-D-glutamyl-meso-2,6-diaminopimelate + ADP + phosphate + H(+)
- MurF, UDP-N-acetylmuramyl pentapeptide synthase (COG0770; EC 6.3.2.10): L1999_RS01215 (WP_235741892.1, 459 aa), L1999_RS12975 (WP_235743922.1, 459 aa)
  UDP-N-acetyl-alpha-D-muramoyl-L-alanyl-gamma-D-glutamyl-L-lysine + D-alanyl-D-alanine + ATP = UDP-N-acetyl-alpha-D-muramoyl-L-alanyl-gamma-D-glutamyl-L-lysyl-D-alanyl-D-alanine + ADP + phosphate + H(+)
- Rfe, UDP-N-acetylmuramyl pentapeptide phosphotransferase/UDP-N-acetylglucosamine-1-phosphate transferase (COG0472; EC 2.7.8.13): L1999_RS08225 (WP_215040702.1, 325 aa), L1999_RS25965 (WP_235741159.1, 352 aa), L1999_RS25970 (WP_235741160.1, 365 aa)
  UDP-N-acetyl-alpha-D-muramoyl-L-alanyl-gamma-D-glutamyl-L-lysyl-D-alanyl-D-alanine + di-trans,octa-cis-undecaprenyl phosphate = Mur2Ac(oyl-L-Ala-gamma-D-Glu-L-Lys-D-Ala-D-Ala)-di-trans,octa-cis-undecaprenyl diphosphate + UMP
- MurG, UDP-N-acetylglucosamine:LPS N-acetylglucosamine transferase (COG0707; EC 2.4.1.227): L1999_RS08240 (WP_235743103.1, 370 aa), L1999_RS11530 (WP_235743668.1, 377 aa), L1999_RS14955 (WP_235739283.1, 390 aa), L1999_RS25780 (WP_235741127.1, 393 aa)
  Mur2Ac(oyl-L-Ala-gamma-D-Glu-L-Lys-D-Ala-D-Ala)-di-trans,octa-cis-undecaprenyl diphosphate + UDP-N-acetyl-alpha-D-glucosamine = beta-D-GlcNAc-(1->4)-Mur2Ac(oyl-L-Ala-gamma-D-Glu-L-Lys-D-Ala-D-Ala)-di-trans,octa-cis-undecaprenyl diphosphate + UDP + H(+)
- MurI, Glutamate racemase (COG0796; EC 5.1.1.3): L1999_RS22750 (WP_275677215.1, 264 aa)
  L-glutamate = D-glutamate
- DdlA, D-alanine-D-alanine ligase (COG1181; EC 6.3.2.4): L1999_RS01210 (WP_235741891.1, 359 aa)
  2 D-alanine + ATP = D-alanyl-D-alanine + ADP + phosphate + H(+)
- Alr, Alanine racemase (COG0787; EC 5.1.1.1): L1999_RS01290 (WP_235741907.1, 395 aa)
  L-alanine = D-alanine
